L-serine biosynthesis in Aquitalea palustris

Class: Amino-acid biosynthesis. Proteins placed by automatic annotation (unreviewed entries).

Sub-pathway: L-serine from 3-phospho-D-glycerate
Step 2 of 3: phosphoserine transaminase (EC 2.6.1.52). Genes: serC (EAY64_02780, A0A454JMQ7)
  O-phospho-L-serine + 2-oxoglutarate = 3-phosphooxypyruvate + L-glutamate [RHEA:14329]
  4-(phosphooxy)-L-threonine + 2-oxoglutarate = (R)-3-hydroxy-2-oxo-4-phosphooxybutanoate + L-glutamate [RHEA:16573]
Step 3 of 3: phosphoserine phosphatase (EC 3.1.3.3). Genes: serB (EAY64_03055, A0A454JMA5)
  O-phospho-D-serine + H2O = D-serine + phosphate [RHEA:24873]
  O-phospho-L-serine + H2O = L-serine + phosphate [RHEA:21208]
